CMP-3-deoxy-D-manno-octulosonate biosynthesis in Algoriella xinjiangensis

Class: Nucleotide-sugar biosynthesis. Proteins placed by automatic annotation (unreviewed entries).

Sub-pathway: CMP-3-deoxy-D-manno-octulosonate from 3-deoxy-D-manno-octulosonate and CTP
Step 1 of 1: 3-deoxy-manno-octulosonate cytidylyltransferase (EC 2.7.7.38). Genes: kdsB (SAMN05421738_104118, A0A1I4UTX2)
  3-deoxy-alpha-D-manno-oct-2-ulosonate + CTP = CMP-3-deoxy-beta-D-manno-octulosonate + diphosphate [RHEA:23448]
